A KEGG organism pathway
Organism: Leptonychotes weddellii (Weddell seal) (Eukaryotes > Animals > Mammals > Carnivora)
Projected from a reference pathway through KEGG orthologs, so not all of it need apply to this organism.

Interactions and regulation (reference wiring, genes placed by orthology):
ATM activates CHEK2 and TP53 by phosphorylation.
CHEK2 activates TP53 by phosphorylation.
TP53 activates MDM2.
TP53 induces expression of CDKN1A, SFN, RPRM, GADD45G/GADD45A/GADD45B, GTSE1, FAS, PIDD1, 102738560 [TNFRSF10A_B], BAX, PMAIP1, TP53I3/EI24, SHISA5, PERP, ZMAT3, SIAH1/102734473 [SIAH1], SERPINE1, ADGRB1, CD82, THBS1, SERPINB5, DDB2, RRM2/RRM2B, SESN1/SESN3/SESN2, PTEN, TSC2, STEAP3, MDM2, COP1, RCHY1, CCNG1/CCNG2, PPM1D, TP73, SIVA1, AIFM2 and ZNF385A.
SFN inhibits the complex of CDK1/102725945 [CDK1] + CCNB1/CCNB2.
CDKN1A inhibits the complex of CDK4/CDK6 + CCND1/CCND2/CCND3 and the complex of CDK2 + CCNE1/CCNE2.
GADD45G/GADD45A/GADD45B inhibits the complex of CDK1/102725945 [CDK1] + CCNB1/CCNB2.
102738560 [TNFRSF10A_B] acts indirectly on CASP8.
CASP8 activates CASP3.
SIVA1 inhibits BCL2L1 and BCL2.
BCL2 inhibits BAX.
BCL2L1 inhibits BAX.
SIAH1/102734473 [SIAH1] acts indirectly on CYCS/102725978 [CYC]/102726669 [CYC].
CYCS/102725978 [CYC]/102726669 [CYC] activates CASP9.
CASP9 activates CASP3.
ATR activates CHEK1 and TP53 by phosphorylation.
CHEK1 activates TP53 by phosphorylation.
102727854 [CDKN2A] inhibits MDM2.
BBC3 induces expression of TP53.
BID acts indirectly on CYCS/102725978 [CYC]/102726669 [CYC].
APAF1 activates CASP9.
MDM4 activates MDM2.
MDM4 inhibits TP53.
PPP1R13L inhibits TP53.

Genes:
CASP9 (102725545): caspase-9-like [K04399; EC 3.4.22.62]
102725945: cyclin-dependent kinase 1-like [K02087; EC 2.7.11.22, 2.7.11.23]
102725978: cytochrome c [K08738]
PPM1D (102726411): protein phosphatase 1D isoform X1 [K10147; EC 3.1.3.16]
TP53 (102726420): cellular tumor antigen p53 [K04451]
102726669: cytochrome c [K08738]
BCL2L1 (102727356): bcl-2-like protein 1 [K04570]
102727854: cyclin-dependent kinase inhibitor 2A [K06621]
CCNG1 (102727928): cyclin-G1 [K10145]
IGF1 (102728602): insulin-like growth factor I isoform X3 [K05459]
GTSE1 (102728711): G2 and S phase-expressed protein 1 [K10129]
BAX (102729504): apoptosis regulator BAX-like isoform X1 [K02159]
CCNG2 (102729561): cyclin-G2 [K10146]
ATM (102729871): serine-protein kinase ATM isoform X1 [K04728; EC 2.7.11.1]
APAF1 (102729908): apoptotic protease-activating factor 1 [K02084]
PMAIP1 (102729920): phorbol-12-myristate-13-acetate-induced protein 1 [K10131]
PPP1R13L (102730044): relA-associated inhibitor [K27356]
MDM2 (102730468): E3 ubiquitin-protein ligase Mdm2 isoform X1 [K06643; EC 2.3.2.27]
EI24 (102730724): etoposide-induced protein 2.4 homolog [K10134]
CHEK1 (102731543): serine/threonine-protein kinase Chk1 isoform X1 [K02216; EC 2.7.11.1]
CDK1 (102731658): cyclin-dependent kinase 1 [K02087; EC 2.7.11.22, 2.7.11.23]
SHISA5 (102732153): protein shisa-5 isoform X1 [K10135]
SESN1 (102732236): sestrin-1 isoform X1 [K10141]
MDM4 (102732663): protein Mdm4 isoform X1 [K10127]
CDK2 (102732832): cyclin-dependent kinase 2 isoform X1 [K02206; EC 2.7.11.22]
CASP8 (102733039): caspase-8 [K04398; EC 3.4.22.61]
AIFM2 (102733152): apoptosis-inducing factor 2 [K22745]
GADD45G (102734323): growth arrest and DNA damage-inducible protein GADD45 gamma [K04402]
102734473: E3 ubiquitin-protein ligase SIAH1-like [K04506; EC 2.3.2.27]
CASP3 (102735000): caspase-3 isoform X1 [K02187; EC 3.4.22.56]
CCND3 (102736121): G1/S-specific cyclin-D3 [K10152]
TSC2 (102736702): tuberin [K07207]
SERPINE1 (102736969): plasminogen activator inhibitor 1 [K03982]
CDKN1A (102737261): cyclin-dependent kinase inhibitor 1 [K06625]
CDK6 (102737670): cyclin-dependent kinase 6 [K02091; EC 2.7.11.22]
CCNB1 (102738490): G2/mitotic-specific cyclin-B1 [K05868]
102738560: uncharacterized protein LOC102738560 isoform X1 [K04722]
FAS (102738718): tumor necrosis factor receptor superfamily member 6 [K04390]
COP1 (102738956): E3 ubiquitin-protein ligase COP1 isoform X2 [K10143; EC 2.3.2.27]
THBS1 (102739409): thrombospondin-1 [K16857]
GADD45A (102739495): growth arrest and DNA damage-inducible protein GADD45 alpha [K04402]
RRM2 (102739892): ribonucleoside-diphosphate reductase subunit M2 [K10808; EC 1.17.4.1]
DDB2 (102739956): DNA damage-binding protein 2 isoform X1 [K10140]
CHEK2 (102740114): serine/threonine-protein kinase Chk2 isoform X1 [K06641; EC 2.7.11.1]
STEAP3 (102740575): metalloreductase STEAP3 [K10142; EC 1.16.1.-]
CCNE1 (102740596): G1/S-specific cyclin-E1 [K06626]
SFN (102741395): 14-3-3 protein sigma [K06644]
PIDD1 (102742113): p53-induced death domain-containing protein 1 isoform X1 [K10130]
TP53I3 (102742320): quinone oxidoreductase PIG3 [K10133; EC 1.6.5.5]
SESN3 (102742426): sestrin-3 [K10141]
SERPINB5 (102743956): serpin B5 [K10139]
ATR (102744201): serine/threonine-protein kinase ATR [K06640; EC 2.7.11.1]
BCL2 (102744561): apoptosis regulator Bcl-2 [K02161]
TP73 (102744583): tumor protein p73 [K10148]
ZNF385A (102744691): zinc finger protein 385A isoform X1 [K26543]
PTEN (102744825): phosphatidylinositol 3,4,5-trisphosphate 3-phosphatase and dual-specificity protein phosphatase PTEN isoform X1 [K01110; EC 3.1.3.16, 3.1.3.48, 3.1.3.67]
GORAB (102745109): RAB6-interacting golgin [K19748]
CCNB2 (102745274): G2/mitotic-specific cyclin-B2 [K21770]
SIAH1 (102746055): E3 ubiquitin-protein ligase SIAH1 [K04506; EC 2.3.2.27]
SESN2 (102746101): sestrin-2 isoform X1 [K20394]
CCNE2 (102746341): G1/S-specific cyclin-E2 [K06626]
PERP (102746368): p53 apoptosis effector related to PMP-22 [K10136]
CDK4 (102746891): cyclin-dependent kinase 4 isoform X1 [K02089; EC 2.7.11.22]
CD82 (102747037): CD82 antigen [K06509]
CCND1 (102747216): G1/S-specific cyclin-D1 [K04503]
CCND2 (102747548): G1/S-specific cyclin-D2 [K10151]
RPRM (102747747): protein reprimo [K10128]
GADD45B (102748139): growth arrest and DNA damage-inducible protein GADD45 beta [K04402]
ZMAT3 (102748708): zinc finger matrin-type protein 3 isoform X1 [K10137]
RCHY1 (102748779): RING finger and CHY zinc finger domain-containing protein 1 isoform X1 [K10144; EC 2.3.2.27]
RRM2B (102749461): ribonucleoside-diphosphate reductase subunit M2 B isoform X2 [K10808; EC 1.17.4.1]
SIVA1 (102749581): apoptosis regulatory protein Siva isoform X3 [K22744]
BBC3 (102750827): bcl-2-binding component 3 [K10132]
CYCS (102750923): cytochrome c [K08738]
ADGRB1 (115936886): adhesion G protein-coupled receptor B1 [K04596]
BID (115943885): BH3 interacting domain death agonist [K04726]

Name of this pathway: p53 signaling pathway - Leptonychotes weddellii (Weddell seal)
KEGG pathway lww04115
Class: Cellular Processes > Cell growth and death

p53 activation is induced by a number of stress signals, including DNA damage, oxidative stress and activated oncogenes. The p53 protein is employed as a transcriptional activator of p53-regulated genes. This results in three major outputs; cell cycle arrest, cellular senescence or apoptosis. Other p53-regulated gene functions communicate with adjacent cells, repair the damaged DNA or set up positive and negative feedback loops that enhance or attenuate the functions of the p53 protein and integrate these stress responses with other signal transduction pathways.

Related pathways:
Cell cycle; Apoptosis; Cellular senescence
